# RNA processing > mRNA silencing > miRNA pathway > DCL1-HYL1 miRNA biogenesis complex > endoribonuclease component DCL1

Organism: Triticum aestivum
Source: MapMan bin assignment (PLAZA 5.0)

Genes assigned to this bin (3):
- LOC123093773 (endoribonuclease Dicer homolog 1)
- LOC123105949 (endoribonuclease Dicer homolog 1)
- LOC123099008 (endoribonuclease Dicer homolog 1)

Identifier: 16.9.2.1.1
Parent bin: RNA processing > mRNA silencing > miRNA pathway > DCL1-HYL1 miRNA biogenesis complex
